Organism: Citrus clementina
Source: MapMan bin assignment (PLAZA 5.0)

Subgroup 1 (3):
LOC18036849, LOC18042361, LOC18054727

Subgroup 2 (2):
- LOC18037437 (phosphoinositide phosphatase SAC6)
- LOC18039797 (phosphoinositide phosphatase SAC8)

Subgroup 3 (3):
Ciclev10021462m.g, LOC18047672, LOC18047674

MapMan bin: Multi-process regulation > phosphatidylinositol and inositol phosphate system > degradation > SAC phosphoinositide phosphatase activities
Identifier: 27.5.2.7
Parent bin: Multi-process regulation > phosphatidylinositol and inositol phosphate system > degradation
Child terms with annotated genes: Multi-process regulation > phosphatidylinositol and inositol phosphate system > degradation > SAC phosphoinositide phosphatase activities > SAC-group-I phosphoinositide 3,5-phosphatase (3); Multi-process regulation > phosphatidylinositol and inositol phosphate system > degradation > SAC phosphoinositide phosphatase activities > SAC-group-II  phosphoinositide 3-/4-phosphatase (2); Multi-process regulation > phosphatidylinositol and inositol phosphate system > degradation > SAC phosphoinositide phosphatase activities > SAC-group-III phosphoinositide phosphatase (3)
